Organism: Geovibrio thiophilus. Proteins placed by automatic annotation (unreviewed entries).

Member: phosphatidylglycerol--prolipoprotein diacylglyceryl transferase (EC 2.5.1.145). Genes: lgt (EP073_00840, A0A3R5X155)
  L-cysteinyl-[prolipoprotein] + a 1,2-diacyl-sn-glycero-3-phospho-(1'-sn-glycerol) = an S-1,2-diacyl-sn-glyceryl-L-cysteinyl-[prolipoprotein] + sn-glycerol 1-phosphate + H(+) [RHEA:56712]

Pathway: lipoprotein biosynthesis (diacylglyceryl transfer) (protein modification) in Geovibrio thiophilus.
